Organism: Massilia aurea. Proteins placed by automatic annotation (unreviewed entries).

Other members. Genes: NM04_22710 (A0A422QEW8), HD842_004428 (A0A7W9X4D0)

Pathway: nitrate reduction (assimilation) (nitrogen metabolism) in Massilia aurea.
